Tricarboxylic acid cycle in Terfezia boudieri ATCC MYA-4762

Class: Carbohydrate metabolism. Proteins placed by automatic annotation (unreviewed entries).

Sub-pathway: succinate from succinyl-CoA (ligase route)
Step 1 of 1: succinate--CoA ligase (ADP-forming) (EC 6.2.1.5). Genes: L211DRAFT_846952 (A0A3N4LV61), L211DRAFT_857623 (A0A3N4LZI5)
  succinate + ATP + CoA = succinyl-CoA + ADP + phosphate [RHEA:17661]

Sub-pathway: fumarate from succinate (eukaryal route)
Step 1 of 1: succinate dehydrogenase (EC 1.3.5.1). Genes: L211DRAFT_843138 (A0A3N4LE96), L211DRAFT_837133 (A0A3N4LT89)
  a quinone + succinate = fumarate + a quinol [RHEA:40523]
